Organism: Panicum hallii
Source: MapMan bin assignment (PLAZA 5.0)

Genes assigned to this bin (3):
- Pahal.5G520900
- Pahal.5G007500
- Pahal.3G086600

MapMan bin: Solute transport > primary active transport > ABC superfamily > ABC1 family > subfamily ABCD transporter
Identifier: 24.1.3.1.3
Parent bin: Solute transport > primary active transport > ABC superfamily > ABC1 family
